Organism: Tetragenococcus halophilus subsp. halophilus. Proteins placed by automatic annotation (unreviewed entries).

Member: N-acetylglucosaminyldiphosphoundecaprenol N-acetyl-beta-D-mannosaminyltransferase (EC 2.4.1.187). Genes: tagA (TEHN7118_0974, A0A2H6DN62)
  UDP-N-acetyl-alpha-D-mannosamine + N-acetyl-alpha-D-glucosaminyl-di-trans,octa-cis-undecaprenyl diphosphate = N-acetyl-beta-D-mannosaminyl-(1->4)-N-acetyl-alpha-D-glucosaminyl di-trans,octa-cis-undecaprenyl diphosphate + UDP + H(+) [RHEA:16053]

Pathway: teichoic acid biosynthesis (cell wall biogenesis) in Tetragenococcus halophilus subsp. halophilus.
